A pathway in Pan troglodytes.

How the pathway is wired (the order is not curated; it follows the arrows of the diagram):
1. cell -> ECM
2. Extracellular matrix ligands <-> Receptors
3. Receptors <-> Connectors signal transducers
4. Receptors is linked to EDNRA
5. Connectors signal transducers is linked to BCAR1
6. Connectors signal transducers <-> Cytoskeleton
7. Cytoskeleton <-> YAP1
8. YAP1 <-> YAP1 [nucleus]
9. EDNRA -> ECM
10. ptr-mir-509a-1 -| BCAR1 (dashed line)
11. ptr-mir-509a-1 -> EDNRA (dashed line)
12. ptr-mir-509a-1 -> FN1 (dashed line)
13. ptr-mir-509a-1 -> SPARC (dashed line)
14. ptr-mir-509a-1 -| THBS2 (dashed line)
15. ptr-mir-509a-1 -| YAP1
16. ptr-mir-509a-1 -| GPC6 (dashed line)
17. ptr-mir-509a-1 -| COL1A1 (dashed line)
18. ptr-mir-509a-1 -| COL3A1 (dashed line)
19. ptr-mir-509a-1 -| TWIST1 (dashed line)
20. ptr-mir-509a-1 -> SNAI2 (dashed line)
21. ptr-mir-509a-1 -| COL5A1 (dashed line)
22. ptr-mir-509a-1 -| PBX3 (dashed line)
23. (YAP1, TEAD1, TEAD2, TEAD3, TEAD4) drives transcription or translation of (FN1, SPARC, THBS2, GPC6, COL1A1, COL3A1, COL5A1) (promoted by SNAI2, TWIST1, PBX3)

Members (18): BCAR1, EDNRA, FN1, SPARC, THBS2, GPC6, COL1A1, COL3A1, COL5A1, PBX3, TWIST1, SNAI2, YAP1, ptr-mir-509a-1, TEAD1, TEAD2, TEAD3, TEAD4

Pathway name: miR-509-3p alteration of YAP1/ECM axis
Organism: Pan troglodytes. WikiPathways WP3967.
This pathway was inferred from Homo sapiens pathway WP3967.gpml (WP3967_r137165) with a 100.0% conversion rate.
Classified as: Hippo signaling pathway; cancer pathway; cancer; ovarian cancer

Summary of findings for miR-509-3p and the YAP1/ECM axis. Reference.
Collectively, the results suggest that miR-509-3p-mediated changes in levels of YAP1 and ECM genes impair migration, invasion, and spheroid formation and so may attenuate metastatic progression in advanced stage ovarian cancer. Further, results suggest that the direct downstream miR-509-3p target YAP1 is likely a critical driver of cellular migration and spheroid formation in ovarian cancers in which levels of YAP1 protein are high. 

Proteins on this pathway have targeted assays available via the CPTAC Assay Portal.

Diagram labels: Stromal cells; Tumor cells; Glycoproteins; Proteoglycans; Collagens
References:
- Pan Y et al. (2016) miR-509-3p is clinically significant and strongly attenuates cellular migration and multi-cellular spheroids in ovarian cancer. Oncotarget. PMID 27036018